# Bacterial invasion of epithelial cells - Rhodamnia argentea (silver malletwood)
KEGG pathway rarg05100
Organism: Rhodamnia argentea (silver malletwood) (Eukaryotes > Plants > Eudicots > Myrtle family)
Genes are placed on KEGG's reference pathway by orthology. The organism may not use every step.
Class: Human Diseases > Infectious disease: bacterial

## Genes
115729113: rac-like GTP-binding protein RHO1 [K04392]
115732949: rac-like GTP-binding protein 5 [K04392]
115734853: rac-like GTP-binding protein 3 [K04392]
115735943: rac-like GTP-binding protein 5 [K04392]
115736265: rac-like GTP-binding protein RHO1 [K04392]
115740614: rac-like GTP-binding protein ARAC7 [K04392]
115741528: rac-like GTP-binding protein ARAC8 [K04392]
115744738: rac-like GTP-binding protein ARAC1 [K04392]
115749184: rac-like GTP-binding protein ARAC7 isoform X1 [K04392]
115754521: rac-like GTP-binding protein RAC2 [K04392]
115757176: rac-like GTP-binding protein 5 [K04392]
125312496: rac-like GTP-binding protein 5 isoform X1 [K04392]
115738888: actin-related protein 2 [K17260]
115731201: actin-related protein 3 [K18584]
115746889: actin-related protein 2/3 complex subunit 1B-like isoform X1 [K05757]
115743418: actin-related protein 2/3 complex subunit 2B isoform X3 [K05758]
115754969: actin-related protein 2/3 complex subunit 2A isoform X1 [K05758]
115751009: actin-related protein 2/3 complex subunit 3 [K05756]
115753284: actin-related protein 2/3 complex subunit 4 [K05755]
115726312: actin-related protein 2/3 complex subunit 5A isoform X1 [K05754]
115725856: dynamin-2A-like [K01528; EC 3.6.5.5]
115747305: dynamin-2A-like isoform X1 [K01528; EC 3.6.5.5]
115743615: clathrin heavy chain 1 [K04646]
115748184: clathrin heavy chain 1 [K04646]
115745385: integrin-linked protein kinase 1-like [K06272; EC 2.7.11.1]
115757536: DNA polymerase zeta processivity subunit isoform X1 [K13728]
